Organism: Aneurinibacillus aneurinilyticus ATCC 12856. Proteins placed by automatic annotation (unreviewed entries).

Sub-pathway: D-glyceraldehyde 3-phosphate and beta-D-fructose 6-phosphate from D-ribose 5-phosphate and D-xylulose 5-phosphate (non-oxidative stage)
Step 2 of 3: transaldolase (EC 2.2.1.2). Genes: tal (HMPREF0083_04919, U1Y4A9)
  D-sedoheptulose 7-phosphate + D-glyceraldehyde 3-phosphate = D-erythrose 4-phosphate + beta-D-fructose 6-phosphate [RHEA:17053]

Sub-pathway: D-ribulose 5-phosphate from D-glucose 6-phosphate (oxidative stage)
Step 1 of 3: glucose-6-phosphate dehydrogenase (NADP(+)) (EC 1.1.1.49); glucose-6-phosphate dehydrogenase [NAD(P)(+)] (EC 1.1.1.363). Genes: zwf (HMPREF0083_05781, U1WSI0)
  D-glucose 6-phosphate + NADP(+) = 6-phospho-D-glucono-1,5-lactone + NADPH + H(+) [RHEA:15841]

Pathway: pentose phosphate pathway (carbohydrate degradation) in Aneurinibacillus aneurinilyticus ATCC 12856.
